Protein biosynthesis > ribosome biogenesis > large ribosomal subunit (LSU) > LSU processome > pre-60S ribosomal subunit nuclear assembly > assembly factor (NLE)
Brassica napus, MapMan bin assignment (PLAZA 5.0)

Identifier: 17.1.2.2.1.12
Parent bin: Protein biosynthesis > ribosome biogenesis > large ribosomal subunit (LSU) > LSU processome > pre-60S ribosomal subunit nuclear assembly

Genes assigned to this bin (7):
C07p48580, A10p29890, A10p10270, A02p11600, C02p19350, C09p70260, C09p42410
